Organism: Dyadobacter jiangsuensis. Proteins placed by automatic annotation (unreviewed entries).

Sub-pathway: AMP from ADP
Step 1 of 1: adenylate kinase (EC 2.7.4.3). Genes: adk (CLV60_102131, A0A2P8GEM6)
  AMP + ATP = 2 ADP [RHEA:12973]

Pathway: AMP biosynthesis via salvage pathway (purine metabolism) in Dyadobacter jiangsuensis.
